Galactose metabolism in Bifidobacterium thermacidophilum subsp thermacidophilum DSM 15837
Subsystem of AGORA2 Bifidobacterium thermacidophilum subsp thermacidophilum DSM 15837, a genome-scale metabolic model of Bifidobacterium thermacidophilum subsp thermacidophilum DSM 15837, version 2.01. It holds 8 reactions and 9 genes.

- 2-Dehydro-3-deoxy-D-galactonate 6-phosphate <-> Glyceraldehyde 3-phosphate + Pyruvate in the cytosol. 2-dehydro-3-deoxy-6-phosphogalactonate aldolase (EC 4.1.2.21), encoded by g.239981.CDS.65 or g.239981.CDS.580. MetaNetX MNXR55208.
- 6-Phospho-D-galactose <-> D-Tagatose 6-phosphate in the cytosol. galactose-6-phosphate isomerase (EC 5.3.1.26), encoded by g.239981.CDS.1616. MetaNetX MNXR55526.
- H2O + Lactose -> D-Galactose + D-glucose in the cytosol. b-galactosidase (EC 3.2.1.23), encoded by (g.239981.CDS.603 or g.239981.CDS.972) or (g.239981.CDS.603 or g.239981.CDS.972). MetaNetX MNXR93705.
- ATP + D-Galactose -> ADP + D-galactopyranose 1-phosphate + H+ in the cytosol. Galactokinase (EC 2.7.1.6), encoded by g.239981.CDS.1426. MetaNetX MNXR32659.
- D-galactopyranose 1-phosphate + H+ + UTP <-> Diphosphate + UDP-D-galactose(2-) in the cytosol. Galactose-1-Phosphate Uridylyltransferase (EC 2.7.7.10, 2.7.7.64), encoded by g.239981.CDS.1552. Rhea 14212; KEGG R00502; MetaNetX MNXR100014.
- UDPglucose <-> UDP-D-galactose(2-) in the cytosol. UDPglucose 4-Epimerase (EC 5.1.3.2), encoded by g.239981.CDS.91. KEGG R00291; MetaNetX MNXR105057.
- D-galactopyranose 1-phosphate + UDPglucose <-> D-Glucose 1-phosphate + UDP-D-galactose(2-) in the cytosol. UDPglucose-Hexose-1-Phosphate Uridylyltransferase (EC 2.7.7.12), no gene assigned. KEGG R00955; MetaNetX MNXR105090.
- D-Glucose 1-phosphate + H+ + UTP <-> Diphosphate + UDPglucose in the cytosol. UTP-Glucose-1-Phosphate Uridylyltransferase (EC 2.7.7.9), encoded by g.239981.CDS.1570. MetaNetX MNXR69105.